# Ascorbate and aldarate metabolism - Enterobacter lignolyticus SCF1
KEGG pathway esc00053
Organism: Enterobacter lignolyticus SCF1 (Prokaryotes > Bacteria > Enterobacteria > Pluralibacter)
Projected from a reference pathway through KEGG orthologs, so not all of it need apply to this organism.
Class: Metabolism > Carbohydrate metabolism

## Ascorbate degradation, ascorbate => D-xylulose-5P (module M00550, complete in this genome)
1) Ascorbate => L-Ascorbate 6-phosphate. Protein N(pi)-phospho-L-histidine + Ascorbate <=> Protein histidine + L-Ascorbate 6-phosphate (R07671, EC 2.7.1.194). Catalysed by ascorbate PTS system EIIA or EIIAB component: Entcl_1427, Entcl_2887, Entcl_3969; ascorbate PTS system EIIB component: Entcl_1428, Entcl_2883, Entcl_3970; ascorbate PTS system EIIC component: Entcl_1429, Entcl_2884, Entcl_3971.
2) L-Ascorbate 6-phosphate => 3-Dehydro-L-gulonate 6-phosphate. L-Ascorbate 6-phosphate + H2O <=> 3-Dehydro-L-gulonate 6-phosphate (R07677, EC 3.1.1.-). Catalysed by L-ascorbate 6-phosphate lactonase: Entcl_3972.
3) 3-Dehydro-L-gulonate 6-phosphate => L-Xylulose 5-phosphate. 3-Dehydro-L-gulonate 6-phosphate + H+ <=> L-Xylulose 5-phosphate + CO2 (R07125, EC 4.1.1.85). Catalysed by 3-dehydro-L-gulonate-6-phosphate decarboxylase: Entcl_0158, Entcl_3968.
4) L-Xylulose 5-phosphate => L-Ribulose 5-phosphate. L-Ribulose 5-phosphate <=> L-Xylulose 5-phosphate (R03244, EC 5.1.3.22). Catalysed by L-ribulose-5-phosphate 3-epimerase: Entcl_0157, Entcl_3967.
5) L-Ribulose 5-phosphate <=> D-Xylulose 5-phosphate (R05850, EC 5.1.3.4). Catalysed by L-ribulose-5-phosphate 4-epimerase: Entcl_0156, Entcl_3664, Entcl_3966, Entcl_4260.

## UDP-GlcA/GalA biosynthesis, UDP-Glc => UDP-GlcA => UDP-GalA (module M00999, complete in this genome)
1) UDP-glucose => UDP-glucuronate. UDP-glucose + H2O + 2 NAD+ <=> UDP-glucuronate + 2 NADH + 2 H+ (R00286, EC 1.1.1.22). Catalysed by UDPglucose 6-dehydrogenase: Entcl_1665.
2) UDP-glucuronate <=> UDP-D-galacturonate (R01385, EC 5.1.3.6). Catalysed by UDP-glucuronate 4-epimerase: Entcl_1666.

## Further reactions
L-Gulonate <=> L-Gulono-1,4-lactone. L-Gulono-1,4-lactone + H2O <=> L-Gulonate (R02933, EC 3.1.1.17). Catalysed by gluconolactonase: Entcl_0164.
D-Glucuronolactone <=> D-Glucarate. D-Glucuronolactone + NAD+ + 2 H2O <=> D-Glucarate + NADH + H+ (R02957, EC 1.2.1.3). Catalysed by aldehyde dehydrogenase (NAD+): Entcl_0755.
2,5-Dioxopentanoate <=> 2-Oxoglutarate. 2,5-Dioxopentanoate + NADP+ + H2O <=> 2-Oxoglutarate + NADPH + H+ (R00264, EC 1.2.1.26, 1.2.1.3). Catalysed by aldehyde dehydrogenase (NAD+): Entcl_0755; 2,5-dioxopentanoate dehydrogenase: Entcl_3789.
3-Dehydro-L-gulonate <=> (4R,5S)-4,5,6-Trihydroxy-2,3-dioxohexanoate. 3-Dehydro-L-gulonate + NAD+ <=> (4R,5S)-4,5,6-Trihydroxy-2,3-dioxohexanoate + NADH + H+ (R02637, EC 1.1.1.130). Catalysed by 3-dehydro-L-gulonate 2-dehydrogenase: Entcl_0163.
3-Dehydro-L-gulonate <=> (4R,5S)-4,5,6-Trihydroxy-2,3-dioxohexanoate. 3-Dehydro-L-gulonate + NADP+ <=> (4R,5S)-4,5,6-Trihydroxy-2,3-dioxohexanoate + NADPH + H+ (R02639, EC 1.1.1.130). Catalysed by 3-dehydro-L-gulonate 2-dehydrogenase: Entcl_0163.
3-Dehydro-L-gulonate => 3-Dehydro-L-gulonate 6-phosphate. 3-Dehydro-L-gulonate + ATP <=> 3-Dehydro-L-gulonate 6-phosphate + ADP (R07127, EC 2.7.1.53). Catalysed by L-xylulokinase: Entcl_0159.

## Modules complete in this genome
Ascorbate degradation, ascorbate => D-xylulose-5P (M00550)
UDP-GlcA/GalA biosynthesis, UDP-Glc => UDP-GlcA => UDP-GalA (M00999)
